Urea cycle in Rotaria sordida

Class: Nitrogen metabolism. Proteins placed by automatic annotation (unreviewed entries).

Sub-pathway: L-ornithine and urea from L-arginine
Step 1 of 1: arginase (EC 3.5.3.1). Genes: JXQ802_LOCUS55653 (A0A813YFW3)
  L-arginine + H2O = urea + L-ornithine [RHEA:20569]

Not placed at a step:
Other members. Genes: JXQ802_LOCUS13018 (A0A814EYR8), JXQ802_LOCUS34729 (A0A815KX38), JXQ802_LOCUS47117 (A0A815ZZD0), JXQ802_LOCUS47120 (A0A816A0F8), JXQ802_LOCUS13161 (A0A819LLC7)
